IAA biosynthesis VI (via indole-3-acetamide)

Organism: Theobroma cacao
Source: Plant Reactome R-TCA-1119388; GO: obsolete indoleacetic acid biosynthetic process via tryptophan (GO:0009848)

Inferred computationally, by protein orthology, from the curated rice pathway; names of forms and residue numbers follow that pathway's proteins.

Part of: Hormone signaling, transport, and metabolism

Steps:

1. indole acetamide hydrolase/amidase
Inputs: indole-3-acetamide + H2O
Outputs: IAA + NH3
Compartment: cytosol
Catalysed by: Homologues of amidase family protein (LOC_OS04G02754.1), amidase activity (EC 3.5.1.4)
Where:
  IAA = indole-3-acetic acid
  Homologues of amidase family protein (LOC_OS04G02754.1) = any of TCM_046817, TCM_046818

Genes (2): TCM_046817, TCM_046818